Organism: Marinobacter profundi. Proteins placed by automatic annotation (unreviewed entries).

Sub-pathway: dUMP from dCTP (dUTP route)
Step 1 of 2: dCTP deaminase (EC 3.5.4.13). Genes: dcd (CLH61_01250, A0A2G1UQA6)
  dCTP + H2O + H(+) = dUTP + NH4(+) [RHEA:22680]
Step 2 of 2: dUTP diphosphatase (EC 3.6.1.23). Genes: dut (CLH61_14450, A0A2G1UI03)
  dUTP + H2O = dUMP + diphosphate + H(+) [RHEA:10248]

Pathway: dUMP biosynthesis (pyrimidine metabolism) in Marinobacter profundi.
